LOC103848970 targets
Brassica rapa, PlantRegMap

Product: probable WRKY transcription factor 45
Method: promoter motif matches that lie in conserved elements or pass the FunTFBS conservation filter

Targets with a functional binding site (FunTFBS) (74):
LOC103846979, LOC103853549, LOC103850914, LOC103843310, LOC103827975, LOC103830323, LOC103834272, LOC103836036, LOC103862190, LOC103839976, LOC103868152, LOC103864006, LOC103834593, LOC103868722, LOC103856575, LOC103852560, LOC103861748, LOC103866561, LOC103847348, LOC103836988, LOC103849568, LOC103851293, LOC103869081, LOC103853494, LOC103867399,
LOC103828961, LOC103866627, LOC103852025, LOC103870827, LOC103849086, LOC103848081, LOC103844193, LOC103857342, LOC103840422, TRNAR-ACG, LOC103850658, LOC103852010, LOC103872727, LOC103828154, LOC103831232, LOC103829763, LOC103850405, LOC103856977, LOC103845395, LOC103843534, LOC103861521, LOC103840983, LOC103866237, LOC103833100, LOC103828962,
LOC103871966, LOC103837914, LOC103868334, LOC103873176, LOC103875233, LOC103860563, LOC103835445, LOC103832267, LOC103836037, LOC103865281, LOC103850442, LOC103856576, LOC103832153, LOC103843462, LOC103831347, LOC103864101, LOC103871908, LOC103844945, LOC103868838, LOC103867106, LOC103835328, LOC103874787, LOC103861522, LOC103854904

Targets with a motif in a conserved element (358):
LOC103860604, LOC103840373, LOC103864449, LOC103857599, LOC103844049, LOC103871727, LOC103830437, LOC103860764, LOC103857366, LOC103858009, LOC103835283, LOC103867159, LOC103841175, LOC103844781, LOC103832575, LOC103832646, LOC103868300, LOC103853535, LOC103836850, LOC103851131, LOC103867820, LOC103840482, LOC103843962, LOC103857952, LOC103855305,
LOC103855526, LOC103830436, LOC103842377, LOC103855228, LOC103867458, LOC103874009, LOC103875106, LOC103845353, LOC103832485, LOC103836089, LOC103868427, LOC103840734, LOC103851032, LOC103836054, LOC103857910, LOC103854283, LOC103843778, LOC103858887, LOC103866742, LOC103859105, LOC103874354, LOC103831938, LOC103873987, LOC103828944, LOC103829145,
LOC103840754, LOC103841056, LOC103834616, LOC103857412, LOC103852453, LOC103854501, LOC103853556, LOC103841687, LOC103858760, LOC103875000, LOC103861664, LOC103852062, LOC103844312, LOC103850028, LOC103839854, LOC103861973, LOC103856062, LOC103859493, LOC103855738, LOC103842459, LOC103843347, LOC103870218, LOC103852730, LOC103846518, LOC103843416,
LOC103835070, LOC103840064, LOC103874915, LOC103837597, LOC103860026, LOC103863024, LOC103842380, LOC103845297, LOC103830393, LOC103867686, LOC103861647, LOC103863640, LOC103867989, LOC103842941, LOC103863463, LOC103861482, LOC103832412, LOC103857982, LOC103842692, LOC103866976, LOC103873917, LOC103867773, LOC103854457, LOC103840394, LOC103852198,
LOC103851109, LOC103841882, LOC103836082, LOC103844184, LOC103858016, LOC103855005, LOC103844823, LOC103834808, LOC103866230, LOC103842838, LOC103829510, LOC103842251, LOC103836326, LOC103859188, LOC103856554, LOC103865891, LOC103829846, LOC103833620, LOC103866191, LOC103856835, LOC103832486, LOC103874309, LOC103869710, LOC103833436, LOC103837215,
LOC103840056, LOC103858978, LOC103844785, LOC103873746, LOC103834992, LOC103846471, LOC103834091, LOC103857939, LOC103848193, LOC103856415, LOC103830441, LOC103861834, LOC103842607, LOC103846622, LOC103848419, LOC103843974, LOC103856432, LOC103829227, LOC103837012, LOC103860043, LOC103854680, LOC103839381, LOC103858437, LOC103834974, LOC103840662,
LOC103852857, LOC103861914, LOC103839265, LOC103867852, LOC103838157, LOC103867059, LOC103857507, LOC103829784, LOC103873831, LOC103832924, LOC103845098, LOC103837726, LOC103854897, LOC103860996, LOC103855932, LOC103845394, LOC103845940, LOC103868546, LOC103864017, LOC103874197, LOC103841420, LOC103856701, LOC103827819, LOC103837614, LOC103829190,
LOC103850374, LOC103837909, LOC103856052, LOC103858720, LOC103838583, LOC103851574, LOC103834053, LOC103865496, LOC103838101, LOC103851530, LOC103875264, LOC103843559, LOC103874190, LOC103874676, LOC103855158, LOC103830278, LOC103839483, LOC103843009, LOC103875439, LOC103864054, LOC103839399, LOC103866137, LOC103832562, LOC103873828, LOC103843206,
LOC103872175, LOC103847455, LOC103838983, TRNAP-AGG, LOC103850049, LOC103838611, LOC103855985, LOC103837594, LOC103838614, LOC103829946, LOC103862536, LOC103861850, LOC103861857, LOC103864004, LOC103865482, LOC103838823, LOC103843209, LOC103841290, LOC103857654, LOC103855299, LOC103841010, LOC103841767, LOC103874087, LOC103874193, LOC103855401,
LOC103867298, LOC103874104, LOC103869433, LOC103840842, LOC103832358, LOC103857907, LOC103852029, LOC103829989, LOC103851321, LOC103833787, LOC103851662, LOC103860247, LOC103863411, LOC103857596, LOC103873576, LOC103837940, LOC103851012, LOC103840480, LOC103869943, LOC103857527, LOC103866231, LOC103843730, LOC103839918, LOC103828839, LOC103866989,
LOC103848475, LOC103874209, LOC103860830, LOC103869537, LOC103836130, LOC103843972, TRNAA-AGC, LOC103866508, LOC103843870, LOC103853068, LOC103850941, LOC103860862, LOC103834273, LOC103836603, LOC103855670, TRNAD-GUC, LOC103843097, LOC103840280, LOC103851489, LOC103841489, LOC103863457, LOC103845921, LOC103859762, LOC103841834, LOC103846736,
LOC103844124, LOC103859295, LOC103863503, LOC103867886, LOC103865146, LOC103861787, LOC103872334, LOC103870307, LOC103858885, LOC103868642, LOC103858563, LOC103871251, LOC103868861, LOC103865822, LOC103852760, LOC103866314, LOC103828394, LOC103849623, LOC103860391, LOC103842558, LOC103855717, LOC103832449, LOC103846160, LOC103837613, LOC103870283,
LOC103856267, LOC103858132, LOC103852483, LOC103872718, LOC103875265, LOC103833999, LOC103866497, LOC103869946, LOC103838180, LOC103831187, LOC103830823, LOC103830053, LOC103874775, LOC103844858, LOC103870545, LOC103834051, TRNAP-UGG, LOC103865726, LOC103834023, LOC103860864, LOC103830612, LOC103873260, LOC103834456, LOC103847101, LOC103866106,
LOC103834629, LOC103866138, LOC103835893, LOC103841900, LOC103842581, LOC103853069, LOC103857597, LOC103846392, LOC103846676, LOC103833619, LOC103850399, LOC103856943, LOC103829382, LOC103863023, LOC103847463, LOC103853836, LOC103833650, LOC103856610, LOC103831827, LOC103852866, LOC103838747, LOC103874285, LOC103869563, LOC103852452, LOC103846522,
LOC103872000, LOC103851970, LOC103859616, LOC103829559, LOC103861061, LOC103847456, LOC103836983, LOC103871255
